Pathway: MAPK signaling pathway - Takifugu rubripes (torafugu) (part 2 of 2)
KEGG pathway tru04010
Organism: Takifugu rubripes (torafugu) (Eukaryotes > Animals > Fishes > other Teleostei)
The steps and any description are KEGG's general ones. This genome's genes are matched to them by orthology.

## Genes
- taok1b (101068628): serine/threonine-protein kinase TAO1 isoform X1 [K04429; EC 2.7.11.1]
- taok1a (101072852): serine/threonine-protein kinase TAO1-like [K04429; EC 2.7.11.1]
- taok3b (101078238): serine/threonine-protein kinase TAO3-like [K04429; EC 2.7.11.1]
- 101064151: dual specificity mitogen-activated protein kinase kinase 4-like isoform X3 [K04430; EC 2.7.12.2]
- map2k4a (101078980): dual specificity mitogen-activated protein kinase kinase 4 isoform X1 [K04430; EC 2.7.12.2]
- map2k7 (101064650): dual specificity mitogen-activated protein kinase kinase 7 isoform X1 [K04431; EC 2.7.12.2]
- map2k6 (101064673): dual specificity mitogen-activated protein kinase kinase 6 [K04433; EC 2.7.12.2]
- 101073869: dual specificity mitogen-activated protein kinase kinase 6 [K04433; EC 2.7.12.2]
- 101061599: C-Jun-amino-terminal kinase-interacting protein 1-like [K04434]
- mapk8ip1b (101068706): C-Jun-amino-terminal kinase-interacting protein 1 isoform X1 [K04434]
- 115248386: C-Jun-amino-terminal kinase-interacting protein 1-like [K04434]
- mapk8ip2 (101061185): C-Jun-amino-terminal kinase-interacting protein 2 [K04435]
- mapk8ip3 (101062533): mitogen-activated protein kinase 8 interacting protein 3 [K04436]
- 101073720: LOW QUALITY PROTEIN: filamin-A-like [K04437]
- 101065989: C-crk adapter molecule crk [K04438]
- crkl (101078357): crk-like protein [K04438]
- crk (101079298): adapter molecule crk [K04438]
- 101068439: beta-arrestin-1 [K04439]
- arrb2b (101071585): arrestin, beta 2b [K04439]
- 101076921: arrestin red cell isoform X1 [K04439]
- mapk10 (101067839): mitogen-activated protein kinase 10 isoform X2 [K04440; EC 2.7.11.24]
- mapk8a (101070190): mitogen-activated protein kinase 8 isoform X3 [K04440; EC 2.7.11.24]
- mapk8b (101073575): mitogen-activated protein kinase 8 isoform X1 [K04440; EC 2.7.11.24]
- mapk9 (101078548): mitogen-activated protein kinase 9 [K04440; EC 2.7.11.24]
- mapk12a (101062695): mitogen-activated protein kinase 12 isoform X2 [K04441; EC 2.7.11.24]
- mapk11 (101064045): mitogen-activated protein kinase 11-like [K04441; EC 2.7.11.24]
- mapk14a (101067377): mitogen-activated protein kinase 14-like isoform X1 [K04441; EC 2.7.11.24]
- mapk12b (101068715): mitogen-activated protein kinase 12-like isoform X1 [K04441; EC 2.7.11.24]
- mapk13 (101074026): mitogen-activated protein kinase 13-like [K04441; EC 2.7.11.24]
- mapk14b (101074428): mitogen-activated protein kinase 14 isoform X2 [K04441; EC 2.7.11.24]
- mapkapk5 (101063016): MAP kinase-activated protein kinase 5 [K04442; EC 2.7.11.1]
- mapkapk2a (101074595): MAP kinase-activated protein kinase 2 [K04443; EC 2.7.11.1]
- mapkapk3 (101066672): MAP kinase-activated protein kinase 2-like [K04444; EC 2.7.11.1]
- 101067125: MAP kinase-activated protein kinase 2-like [K04444; EC 2.7.11.1]
- rps6ka5 (101078142): ribosomal protein S6 kinase alpha-5 [K04445; EC 2.7.11.1]
- nfatc1 (101065260): nuclear factor of activated T-cells, cytoplasmic 1-like isoform X1 [K04446]
- nfatc1 (101079060): nuclear factor of activated T-cells, cytoplasmic 1 isoform X2 [K04446]
- jun (101064806): transcription factor AP-1 [K04448]
- jun (101077059): transcription factor Jun [K04448]
- 101075186: transcription factor jun-D [K04449]
- 101076843: transcription factor jun-D [K04449]
- atf2 (101063333): cyclic AMP-dependent transcription factor ATF-2 isoform X1 [K04450]
- tp53 (101079595): cellular tumor antigen p53 [K04451]
- ddit3 (101061813): DNA damage-inducible transcript 3 protein [K04452]
- 101062892: protein max-like [K04453]
- max (101074290): protein max isoform X1 [K04453]
- mef2cb (101069405): myocyte enhancer factor 2cb isoform X1 [K04454]
- mef2ca (101070584): myocyte enhancer factor 2ca isoform X1 [K04454]
- 101065778: heat shock protein beta-6-like [K04455]
- hspb1 (101076686): heat shock protein beta-1 [K04455]
- 101065438: RAC-beta serine/threonine-protein kinase [K04456; EC 2.7.11.1]
- akt3b (101071975): RAC-gamma serine/threonine-protein kinase-like [K04456; EC 2.7.11.1]
- akt3a (101073734): RAC-gamma serine/threonine-protein kinase isoform X1 [K04456; EC 2.7.11.1]
- 101079608: RAC-beta serine/threonine-protein kinase-like [K04456; EC 2.7.11.1]
- akt1 (101080181): RAC-alpha serine/threonine-protein kinase [K04456; EC 2.7.11.1]
- ppm1aa (101070341): protein phosphatase 1A isoform X1 [K04457; EC 3.1.3.16]
- ppm1na (101070520): protein phosphatase, Mg2+\/Mn2+ dependent, 1Na (putative) isoform X1 [K04457; EC 3.1.3.16]
- ptprr (101067816): receptor-type tyrosine-protein phosphatase R isoform X1 [K04458; EC 3.1.3.48]
- dusp4 (101061562): dual specificity protein phosphatase 4 [K04459; EC 3.1.3.16, 3.1.3.48]
- dusp7 (101063158): dual specificity protein phosphatase 7 [K04459; EC 3.1.3.16, 3.1.3.48]
- dusp8a (101065665): dual specificity protein phosphatase 8 isoform X1 [K04459; EC 3.1.3.16, 3.1.3.48]
- dusp5 (101069624): dual specificity protein phosphatase 5 [K04459; EC 3.1.3.16, 3.1.3.48]
- dusp16 (101073776): dual specificity protein phosphatase 16 isoform X1 [K04459; EC 3.1.3.16, 3.1.3.48]
- 101077771: dual specificity protein phosphatase 7-like [K04459; EC 3.1.3.16, 3.1.3.48]
- dusp2 (101079172): dual specificity protein phosphatase 2 [K04459; EC 3.1.3.16, 3.1.3.48]
- ppp5c (101074498): serine\/threonine-protein phosphatase 5 [K04460; EC 3.1.3.16]
- ppm1bb (101078571): protein phosphatase 1bb isoform X1 [K04461; EC 3.1.3.16]
- ppm1ba (101079734): protein phosphatase 1B isoform X1 [K04461; EC 3.1.3.16]
- mecom (101069476): MDS1 and EVI1 complex locus protein EVI1 isoform X1 [K04462; EC 2.1.1.367]
- map2k5 (101078396): dual specificity mitogen-activated protein kinase kinase 5 [K04463; EC 2.7.12.2]
- mapk7 (101079574): mitogen-activated protein kinase 7 isoform X1 [K04464; EC 2.7.11.24]
- nr4a1 (101076406): nuclear receptor subfamily 4immunitygroup A member 1 isoform X1 [K04465]
- 101077057: probable nuclear hormone receptor HR38 isoform X1 [K04465]
- map3k14b (101067596): mitogen-activated protein kinase kinase kinase 14 [K04466; EC 2.7.11.25]
- map3k14a (101068369): mitogen-activated protein kinase kinase kinase 14-like isoform X1 [K04466; EC 2.7.11.25]
- 101068225: inhibitor of nuclear factor kappa-B kinase subunit alpha-like isoform X1 [K04467; EC 2.7.11.10]
- chuk (101069880): inhibitor of nuclear factor kappa-B kinase subunit alpha-like [K04467; EC 2.7.11.10]
- nlk1 (101063351): serine/threonine-protein kinase NLK2-like [K04468; EC 2.7.11.24]
- nlk2 (445934): serine/threonine-protein kinase NLK [K04468; EC 2.7.11.24]
- nfkb2 (101063833): LOW QUALITY PROTEIN: nuclear factor NF-kappa-B p100 subunit [K04469]
- il1b (101080001): interleukin-1 beta [K04519]
- 101065226: insulin [K04526]
- insra (101074083): insulin receptor [K04527; EC 2.7.10.1]
- insrb (101074430): insulin receptor-like isoform X2 [K04527; EC 2.7.10.1]
- tgfbr1b (101062282): TGF-beta receptor type-1 isoform X1 [K04674; EC 2.7.11.30]
- 105418371: interleukin 1 receptor accessory protein [K04723]
- myd88 (100134853): myeloid differentiation primary response protein MyD88 [K04729]
- irak1 (101061773): interleukin-1 receptor-associated kinase 1 isoform X1 [K04730; EC 2.7.11.1]
- irak4 (101066430): interleukin-1 receptor-associated kinase 4 isoform X2 [K04733; EC 2.7.11.1]
- rela (101073743): LOW QUALITY PROTEIN: transcription factor p65 [K04735]
- cacna1bb (101072690): voltage-dependent N-type calcium channel subunit alpha-1B [K04849]
- cacna1c (101064574): voltage-dependent L-type calcium channel subunit alpha-1C isoform X1 [K04850]
- cacna1db (101066777): voltage-dependent L-type calcium channel subunit alpha-1D [K04851]
- cacna1da (101070235): voltage-dependent L-type calcium channel subunit alpha-1D-like isoform X9 [K04851]
- 101069694: voltage-dependent R-type calcium channel subunit alpha-1E-like isoform X1 [K04852]
- cacna1ea (101077288): voltage-dependent R-type calcium channel subunit alpha-1E isoform X1 [K04852]
- cacna1fa (101077620): voltage-dependent L-type calcium channel subunit alpha-1D [K04853]
- cacna1fb (101079199): calcium channel, voltage-dependent, L type, alpha 1F subunit isoform X1 [K04853]
- cacna1g (101077833): voltage-dependent T-type calcium channel subunit alpha-1G [K04854]
- cacna1ha (101061940): voltage-dependent T-type calcium channel subunit alpha-1I isoform X1 [K04855]
- 101067096: voltage-dependent T-type calcium channel subunit alpha-1I-like [K04856]
- 101074957: LOW QUALITY PROTEIN: voltage-dependent T-type calcium channel subunit alpha-1I-like [K04856]
- 115248138: LOW QUALITY PROTEIN: voltage-dependent T-type calcium channel subunit alpha-1I-like [K04856]
- 115249907: voltage-dependent T-type calcium channel subunit alpha-1I-like [K04856]
- 115253331: voltage-dependent T-type calcium channel subunit alpha-1I-like isoform X1 [K04856]
- 101064508: dihydropyridine-sensitive L-type skeletal muscle calcium channel subunit alpha-1-like isoform X1 [K04857]
- 101065120: dihydropyridine-sensitive L-type skeletal muscle calcium channel subunit alpha-1 [K04857]
- cacna2d1 (101064543): voltage-dependent calcium channel subunit alpha-2\/delta-1 isoform X1 [K04858]
- cacna2d1a (101079089): voltage-dependent calcium channel subunit alpha-2\/delta-1a isoform X1 [K04858]
- 101072949: voltage-dependent calcium channel subunit alpha-2\/delta-2-like [K04859]
- cacna2d2a (101074206): voltage-dependent calcium channel subunit alpha-2\/delta-2a isoform X1 [K04859]
- 101069779: voltage-dependent calcium channel subunit alpha-2\/delta-3-like [K04860]
- 101075509: voltage-dependent calcium channel subunit alpha-2\/delta-3 isoform X1 [K04860]
- cacna2d4a (101064792): voltage-dependent calcium channel subunit alpha-2\/delta-4 isoform X1 [K04861]
- 101076123: voltage-dependent calcium channel subunit alpha-2\/delta-4-like [K04861]
- cacnb1 (101075736): voltage-dependent L-type calcium channel subunit beta-1 isoform X1 [K04862]
- cacnb2a (101072175): voltage-dependent L-type calcium channel subunit beta-2a isoform X1 [K04863]
- 101064390: LOW QUALITY PROTEIN: voltage-dependent L-type calcium channel subunit beta-4-like [K04864]
- 101071111: voltage-dependent L-type calcium channel subunit beta-3 isoform X1 [K04864]
- 115249151: voltage-dependent L-type calcium channel subunit beta-4-like isoform X1 [K04864]
- cacnb4b (101065065): voltage-dependent L-type calcium channel subunit beta-4b [K04865]
- cacnb4a (101070730): voltage-dependent L-type calcium channel subunit beta-4a [K04865]
- 101064370: voltage-dependent calcium channel gamma-1 subunit [K04866]
- cacng1b (101079816): voltage-dependent calcium channel gamma-1 subunit isoform X1 [K04866]
- cacng2b (101061612): calcium channel, voltage-dependent, gamma subunit 2b [K04867]
- cacng2a (101064909): calcium channel, voltage-dependent, gamma subunit 2a [K04867]
- cacng3a (101065009): voltage-dependent calcium channel gamma-3 subunit [K04868]
- cacng3b (101079585): voltage-dependent calcium channel gamma-3 subunit isoform X1 [K04868]
- cacng4 (101063479): voltage-dependent calcium channel gamma-4 subunit [K04869]
- cacng4b (101072104): calcium channel, voltage-dependent, gamma subunit 4b [K04869]
- cacng5 (101063700): voltage-dependent calcium channel gamma-5 subunit [K04870]
- 101067609: LOW QUALITY PROTEIN: voltage-dependent calcium channel gamma-5 subunit [K04870]
- cacng6b (101061041): voltage-dependent calcium channel gamma-6 subunit [K04871]
- 101074800: voltage-dependent calcium channel gamma-6 subunit-like [K04871]
- cacng7b (101074858): voltage-dependent calcium channel gamma-7 subunit [K04872]
- 101075242: voltage-dependent calcium channel gamma-7 subunit-like isoform X1 [K04872]
- 101075022: voltage-dependent calcium channel gamma-4 subunit-like [K04873]
- cacng8b (101080049): voltage-dependent calcium channel gamma-4 subunit [K04873]
- 101074842: receptor tyrosine-protein kinase erbB-2 [K05083; EC 2.7.10.1]
- 115246515: LOW QUALITY PROTEIN: receptor tyrosine-protein kinase erbB-2-like [K05083; EC 2.7.10.1]
- erbb3b (101061551): receptor tyrosine-protein kinase erbB-3 isoform X2 [K05084; EC 2.7.10.1]
- erbb3a (101069394): receptor tyrosine-protein kinase erbB-3 isoform X1 [K05084; EC 2.7.10.1]
- erbb4b (101074687): receptor tyrosine-protein kinase erbB-4 isoform X1 [K05085; EC 2.7.10.1]
- erbb4 (101079286): receptor tyrosine-protein kinase erbB-4 isoform X1 [K05085; EC 2.7.10.1]
- igf1ra (101063427): insulin-like growth factor 1 receptor [K05087; EC 2.7.10.1]
- igf1rb (101079603): insulin-like growth factor 1 receptor isoform X1 [K05087; EC 2.7.10.1]
- 101061130: platelet-derived growth factor receptor beta-like [K05089; EC 2.7.10.1]
- pdgfrb (101074724): platelet-derived growth factor receptor beta [K05089; EC 2.7.10.1]
- csf1ra (101069994): macrophage colony-stimulating factor 1 receptor 1 isoform X2 [K05090; EC 2.7.10.1]
- csf1rb (101080143): macrophage colony-stimulating factor 1 receptor 2 [K05090; EC 2.7.10.1]
- kita (101073765): mast/stem cell growth factor receptor Kit isoform X1 [K05091; EC 2.7.10.1]
- kitb (101078652): mast/stem cell growth factor receptor kita-like isoform X1 [K05091; EC 2.7.10.1]
- flt3 (101070905): receptor-type tyrosine-protein kinase FLT3 isoform X1 [K05092; EC 2.7.10.1]
- fgfr2 (101073665): fibroblast growth factor receptor 2 isoform X1 [K05093; EC 2.7.10.1]
- 105418712: tyrosine kinase receptor Cad96Ca-like isoform X4 [K05093; EC 2.7.10.1]
- fgfr3 (101063860): fibroblast growth factor receptor 3 isoform X3 [K05094; EC 2.7.10.1]
- fgfr4 (101068538): fibroblast growth factor receptor 4 isoform X1 [K05095; EC 2.7.10.1]
- kdrl (101071220): vascular endothelial growth factor receptor kdr-like isoform X1 [K05096; EC 2.7.10.1]
- flt1 (101071361): vascular endothelial growth factor receptor 1 isoform X1 [K05096; EC 2.7.10.1]
- flt4 (101079004): vascular endothelial growth factor receptor 3 isoform X1 [K05097; EC 2.7.10.1]
- kdr (101073989): vascular endothelial growth factor receptor 2 isoform X1 [K05098; EC 2.7.10.1]
- met (100137507): hepatocyte growth factor receptor precursor [K05099; EC 2.7.10.1]
- epha2b (101069728): ephrin type-A receptor 2 isoform X4 [K05103; EC 2.7.10.1]
- epha2a (101073085): ephrin type-A receptor 2-like [K05103; EC 2.7.10.1]
- ret (101070188): proto-oncogene tyrosine-protein kinase receptor Ret isoform X1 [K05126; EC 2.7.10.1]
- 101070662: vascular endothelial growth factor A-A-like isoform X1 [K05448]
- vegfab (101073237): vascular endothelial growth factor A isoform X2 [K05448]
- vegfba (101077724): vascular endothelial growth factor B [K05448]
- 115248627: vascular endothelial growth factor A-A-like isoform X1 [K05448]
- vegfd (101065678): vascular endothelial growth factor C/D [K05449]
- 101076347: vascular endothelial growth factor C/D [K05449]
- vegfc (101078181): vascular endothelial growth factor C/D [K05449]
- pdgfc (101062634): platelet derived growth factor C/D [K05450]
- pdgfd (101063213): platelet derived growth factor C/D [K05450]
- gdnfa (101068002): glial cell line-derived neurotrophic factor [K05452]
- 115248169: glial cell line-derived neurotrophic factor-like [K05452]
- igf1 (100462939): insulin-like growth factor I precursor [K05459]
- hgfb (101064315): hepatocyte growth factor isoform X1 [K05460]
- hgfa (101078862): hepatocyte growth factor-like isoform X2 [K05460]
- kitlga (100294698): KIT ligand [K05461]
- 101068411: KIT ligand [K05461]
- efna2 (101066981): ephrin-A2 [K05462]
- efna2a (101069656): ephrin-A2-like isoform X1 [K05462]
- efna4 (101072391): ephrin-A4 [K05462]
- efna3b (101072622): ephrin-A3 [K05462]
- efna5b (101072730): ephrin-A5 isoform X1 [K05462]
- efna1b (101072847): ephrin-A1 [K05462]
- 101076719: ephrin-A5b-like [K05462]
- efna3a (101077114): ephrin-A3-like [K05462]
- efna1a (101077341): ephrin-A1-like [K05462]
- angpt4 (101062212): angiopoietin 1 [K05465]
- angpt1 (101063885): angiopoietin 1 [K05465]
- angpt2b (101061799): angiopoietin 2 [K05466]
- angpt2a (101070046): angiopoietin 2 [K05466]
- cdc25b (101069500): M-phase inducer phosphatase 2 [K05866; EC 3.1.3.48]
- ppp3r1b (101071292): calcineurin subunit B type 1-like [K06268]
- ppp3r1 (101074110): calcineurin subunit B type 1 [K06268]
- ikbkb (101062431): inhibitor of nuclear factor kappa-B kinase subunit beta [K07209; EC 2.7.11.10]
- ikbkg (101069645): NF-kappa-B essential modulator-like isoform X1 [K07210]
- 101069736: GTPase HRas-like [K07827]
- kras (101077708): GTPase KRas isoform X1 [K07827]
- 101061602: uncharacterized protein LOC101061602 isoform X1 [K07830]
- rras2 (101074417): ras-related protein R-Ras2 [K07830]
- mrasa (101069411): ras-related protein M-Ras [K07831]
- 101070080: ras-related protein Rap-1b [K07836]
- rac2 (101071607): ras-related C3 botulinum toxin substrate 2 [K07860]
- 101064595: ras-related C3 botulinum toxin substrate 3 isoform X1 [K07861]
- rapgef2b (101068626): rap guanine nucleotide exchange factor 2 isoform X2 [K08018]
- nf1a (105418200): neurofibromin 1 [K08052]
- tgfa (101076984): uncharacterized protein LOC101076984 [K08774]
- araf (654307): serine/threonine-protein kinase A-Raf [K08845; EC 2.7.11.1]
- relb (101069144): transcription factor RelB homolog isoform X1 [K09253]
- areg (101066831): proheparin-binding EGF-like growth factor [K09782]
- ereg (101066611): proepiregulin [K09784]
- rasgrf2a (101066488): Ras-specific guanine nucleotide-releasing factor 2 [K12326]
- 101076078: Ras-specific guanine nucleotide-releasing factor 2 [K12326]
- 101074408: RAS guanyl-releasing protein 2 [K12361]
- tgfb1a (101074275): transforming growth factor beta-1-like precursor [K13375]
- 101066787: transforming growth factor beta-2 proprotein [K13376]
- tgfb5 (101074584): transforming growth factor beta-2 proprotein-like isoform X1 [K13376]
- tgfb2 (115250449): transforming growth factor beta-2 proprotein-like [K13376]
- tgfb3 (101065117): transforming growth factor beta-3 [K13377]
- 101077955: transforming growth factor beta-3 [K13377]
- igf2b (100462940): insulin-like growth factor II [K13769]
- 101065347: cytosolic phospholipase A2 gamma-like isoform X1 [K16342; EC 3.1.1.4]
- pla2g4a (101065943): cytosolic phospholipase A2 [K16342; EC 3.1.1.4]
- 101069259: cytosolic phospholipase A2 gamma-like [K16342; EC 3.1.1.4]
- 101070784: cytosolic phospholipase A2 zeta-like [K16342; EC 3.1.1.4]
- 101073653: cytosolic phospholipase A2 gamma-like [K16342; EC 3.1.1.4]
- 115249799: cytosolic phospholipase A2 zeta-like [K16342; EC 3.1.1.4]
- 101073756: ribosomal protein S6 kinase alpha-4-like isoform X1 [K16510; EC 2.7.11.1]
- 115252678: LOW QUALITY PROTEIN: ribosomal protein S6 kinase alpha-4-like [K16510; EC 2.7.11.1]
- 101062196: placenta growth factor [K16859]
- pgfb (101067669): placenta growth factor [K16859]
- nfatc3a (101063887): nuclear factor of activated T-cells, cytoplasmic 3 isoform X1 [K17333]
- pdgfba (101072289): platelet-derived growth factor subunit B isoform X2 [K17386]
- map3k21 (101075070): mitogen-activated protein kinase kinase kinase 21 [K17534; EC 2.7.11.25]
- 101068137: dual specificity protein phosphatase 3-like [K17614; EC 3.1.3.16, 3.1.3.48]
- dusp3a (101071863): dual specificity protein phosphatase 3 isoform X1 [K17614; EC 3.1.3.16, 3.1.3.48]
- ptpn5 (101065894): tyrosine-protein phosphatase non-receptor type 5 [K18018; EC 3.1.3.48]
- ptpn7 (101074471): tyrosine-protein phosphatase non-receptor type 7-like isoform X1 [K18019; EC 3.1.3.48]
- fgf1a (101069995): putative fibroblast growth factor 1 [K18496]
- 101071373: fibroblast growth factor 2 isoform X1 [K18497]
- fgf2 (115252306): fibroblast growth factor 2-like isoform X1 [K18497]
- 101065234: protein kinase C beta type isoform X1 [K19662; EC 2.7.11.13]
- prkcbb (101079815): protein kinase C beta type isoform X1 [K19662; EC 2.7.11.13]
- prkcg (101079823): protein kinase C alpha type-like [K19663; EC 2.7.11.13]
- dusp10 (101072053): dual specificity protein phosphatase 10 [K20216; EC 3.1.3.16, 3.1.3.48]
- dusp1 (101074284): dual specificity protein phosphatase 1 [K21278; EC 3.1.3.16, 3.1.3.48]
- dusp6 (100137150): dual specificity protein phosphatase 6 [K21946; EC 3.1.3.16, 3.1.3.48]
- fgf23 (101061209): fibroblast growth factor 23 [K22428]
- 105416871: fibroblast growth factor 23-like [K22428]
- fgf21 (101073344): fibroblast growth factor 21 [K22429]
- fgf19 (105418250): fibroblast growth factor 19-like isoform X1 [K22603]
- nrtn (101064584): neurturin [K25414]
- artn (105417886): artemin [K25415]
- 105418145: artemin [K25415]
